Organism: Sulfitobacter undariae. Proteins placed by automatic annotation (unreviewed entries).

Sub-pathway: IMP from hypoxanthine
Step 1 of 1: hypoxanthine phosphoribosyltransferase (EC 2.4.2.8). Genes: GGR95_002164 (A0A7W6H198)
  GMP + diphosphate = guanine + 5-phospho-alpha-D-ribose 1-diphosphate [RHEA:25424]
  IMP + diphosphate = hypoxanthine + 5-phospho-alpha-D-ribose 1-diphosphate [RHEA:17973]

Pathway: IMP biosynthesis via salvage pathway (purine metabolism) in Sulfitobacter undariae.
